Lipid metabolism > lipid degradation > phospholipase activities > phospholipase A2 activities > phospholipase A2 (pPLA2-II)
Elaeis guineensis, MapMan bin assignment (PLAZA 5.0)

Identifier: 5.7.2.2.3
Parent bin: Lipid metabolism > lipid degradation > phospholipase activities > phospholipase A2 activities

Genes assigned to this bin (10):
- p5.00_sc00520_p0003
- p5.00_sc00245_p0015
- p5.00_sc00515_p0004
- p5.00_sc00068_p0115
- p5.00_sc00068_p0113
- p5.00_sc00101_p0003
- p5.00_sc00031_p0091
- p5.00_sc00031_p0090
- p5.00_sc00068_p0111
- p5.00_sc00011_p0190
